Nucleotide excision repair - Fischerella sp. NIES-3754
KEGG pathway fis03420
Organism: Fischerella sp. NIES-3754 (Prokaryotes > Bacteria > Cyanobacteriota > Fischerella)
The steps and any description are KEGG's general ones. This genome's genes are matched to them by orthology.
Class: Genetic Information Processing > Replication and repair

[Genes]
FIS3754_23850: transcription-repair coupling factor [K03723; EC 5.6.2.4]
FIS3754_44720: excinuclease ABC subunit A [K03701]
FIS3754_31030: excinuclease ABC subunit B UvrB [K03702]
FIS3754_00140: excinuclease ABC subunit C [K03703]
FIS3754_42430: ATP-dependent DNA helicase, Rep family [K03657; EC 5.6.2.4]
FIS3754_46850: UvrD/REP helicase [K03657; EC 5.6.2.4]
FIS3754_00380: DNA polymerase I [K02335; EC 2.7.7.7]
FIS3754_19850: DNA ligase, NAD-dependent [K01972; EC 6.5.1.2]
